Pathway: Dilated cardiomyopathy - Talpa occidentalis (Iberian mole)
KEGG pathway tod05414
Organism: Talpa occidentalis (Iberian mole) (Eukaryotes > Animals > Mammals > Eulipotyphla)
Derived from the reference map by orthology, which does not show that the pathway is active here.
Class: Human Diseases > Cardiovascular disease

[Interactions and regulation (reference wiring, genes placed by orthology)]
LAMA1/LAMA2 binds DAG1.
DAG1 binds DAG1.
DAG1 binds DMD and the complex of SGCD + SGCG/SGCZ + SGCB + SGCA/SGCE.
DMD binds ACTG1/ACTB.
The complex of ITGA1 group (ITGA1, ITGA2, ITGA2B, ITGA3, ITGA4, ITGA5, ITGA6, ITGA7, ITGA8, ITGA9, ITGA10, ITGA11, ITGAV) + ITGB1 group (ITGB1, ITGB3, ITGB4, ITGB5, ITGB6, ITGB7, ITGB8) binds ACTG1/ACTB.
SSPN binds the complex of SGCD + SGCG/SGCZ + SGCB + SGCA/SGCE.
CAV3 binds NOS1.
NOS1 binds the complex of SNTA1/SNTB1/SNTB2 + DTNA + DMD.
ADRB1 activates 119236959 [GNAS]/119236970 [GNAS].
119236959 [GNAS]/119236970 [GNAS] activates ADCY1 group (ADCY1, ADCY2, ADCY3, ADCY4, ADCY5, ADCY6, ADCY7, ADCY8, ADCY9).
ADCY1 group activates 3',5'-Cyclic AMP.
3',5'-Cyclic AMP activates PRKACB/PRKACA.
PRKACB/PRKACA activates CACNA1C group (CACNA1C, CACNA1D, CACNA1F, CACNA1S, CACNB1, CACNB2, CACNB3, CACNB4, CACNA2D1, CACNA2D2, CACNA2D3, CACNA2D4, CACNG1, CACNG2, CACNG3, CACNG4, CACNG5, CACNG6, CACNG7, CACNG8) and RYR2 by phosphorylation.
PRKACB/PRKACA inhibits PLN by phosphorylation.
PLN inhibits ATP2A3/ATP2A1/ATP2A2.
TNNC1 binds TNNI3 and TNNT2.
TNNT2 binds TNNI3 and TPM1 group (TPM1, TPM2, TPM3, TPM4).
TNNI3 binds ACTC1.
ACTC1 binds TPM1 group and MYH6/119238070 [MYH6_7].
MYH6/119238070 [MYH6_7] binds MYL3 and MYL2.
MYBPC3 binds MYH6/119238070 [MYH6_7].

[Genes]
TNF (119253235): tumor necrosis factor isoform X1 [K03156]
ADRB1 (119234190): adrenergic receptor beta-1 [K04141]
PRKACB (119236720): cAMP-dependent protein kinase catalytic subunit beta isoform X2 [K04345; EC 2.7.11.11]
PRKACA (119241031): cAMP-dependent protein kinase catalytic subunit alpha isoform X1 [K04345; EC 2.7.11.11]
119236959: LOW QUALITY PROTEIN: guanine nucleotide-binding protein G(s) subunit alpha isoforms XLas-like [K04632]
119236970: neuroendocrine secretory protein 55-like [K04632]
CACNA1C (119247058): voltage-dependent L-type calcium channel subunit alpha-1C isoform X1 [K04850]
CACNA1D (119237589): voltage-dependent L-type calcium channel subunit alpha-1D isoform X1 [K04851]
CACNA1F (119246715): voltage-dependent L-type calcium channel subunit alpha-1F isoform X1 [K04853]
CACNA1S (119234060): voltage-dependent L-type calcium channel subunit alpha-1S [K04857]
CACNA2D1 (119250335): voltage-dependent calcium channel subunit alpha-2/delta-1 isoform X1 [K04858]
CACNA2D2 (119260629): voltage-dependent calcium channel subunit alpha-2/delta-2 isoform X1 [K04859]
CACNA2D3 (119261446): LOW QUALITY PROTEIN: voltage-dependent calcium channel subunit alpha-2/delta-3 [K04860]
CACNA2D4 (119247057): voltage-dependent calcium channel subunit alpha-2/delta-4 [K04861]
CACNB1 (119230560): voltage-dependent L-type calcium channel subunit beta-1 isoform X1 [K04862]
CACNB2 (119244728): voltage-dependent L-type calcium channel subunit beta-2 isoform X6 [K04863]
CACNB3 (119247877): voltage-dependent L-type calcium channel subunit beta-3 isoform X1 [K04864]
CACNB4 (119255835): voltage-dependent L-type calcium channel subunit beta-4 isoform X1 [K04865]
CACNG1 (119232676): voltage-dependent calcium channel gamma-1 subunit [K04866]
CACNG2 (119247301): voltage-dependent calcium channel gamma-2 subunit [K04867]
CACNG3 (119240188): voltage-dependent calcium channel gamma-3 subunit [K04868]
CACNG4 (119232189): voltage-dependent calcium channel gamma-4 subunit [K04869]
CACNG5 (119232341): voltage-dependent calcium channel gamma-5 subunit [K04870]
CACNG6 (119250473): voltage-dependent calcium channel gamma-6 subunit isoform X1 [K04871]
CACNG7 (119249715): voltage-dependent calcium channel gamma-7 subunit [K04872]
CACNG8 (119250472): LOW QUALITY PROTEIN: voltage-dependent calcium channel gamma-8 subunit [K04873]
RYR2 (119244119): ryanodine receptor 2 [K04962]
IGF1 (119247369): insulin-like growth factor I isoform X1 [K05459]
LAMA1 (119243181): laminin subunit alpha-1 isoform X1 [K05637]
LAMA2 (119251530): laminin subunit alpha-2 [K05637]
ACTG1 (119230923): actin, cytoplasmic 2 [K05692]
ACTB (119241647): actin, cytoplasmic 1 [K05692]
ITGB1 (119244619): integrin beta-1 [K05719]
SLC8A3 (119239236): sodium/calcium exchanger 3 isoform X1 [K05849]
SLC8A2 (119249491): LOW QUALITY PROTEIN: sodium/calcium exchanger 2 [K05849]
SLC8A1 (119259371): sodium/calcium exchanger 1 isoform X1 [K05849]
PLN (119252831): cardiac phospholamban [K05852]
ATP2A3 (119231305): sarcoplasmic/endoplasmic reticulum calcium ATPase 3 isoform X1 [K05853; EC 7.2.2.10]
ATP2A1 (119241790): sarcoplasmic/endoplasmic reticulum calcium ATPase 1 isoform X1 [K05853; EC 7.2.2.10]
ATP2A2 (119245001): sarcoplasmic/endoplasmic reticulum calcium ATPase 2 isoform X1 [K05853; EC 7.2.2.10]
TNNC1 (119252958): troponin C, slow skeletal and cardiac muscles isoform X2 [K05865]
DAG1 (119260195): dystroglycan 1 [K06265]
ITGA2B (119231095): integrin alpha-IIb [K06476]
ITGA1 (119261356): integrin alpha-1 isoform X1 [K06480]
ITGA2 (119261366): integrin alpha-2 isoform X1 [K06481]
ITGA3 (119232129): integrin alpha-3 [K06482]
ITGA4 (119255992): integrin alpha-4 isoform X1 [K06483]
ITGA5 (119248012): integrin alpha-5 [K06484]
ITGA6 (119255931): integrin alpha-6 isoform X1 [K06485]
ITGAV (119256010): integrin alpha-V isoform X1 [K06487]
ITGB3 (119230608): integrin beta-3 [K06493]
ITGB4 (119231693): integrin beta-4 isoform X1 [K06525]
ITGA7 (119248024): integrin alpha-7 isoform X1 [K06583]
ITGA8 (119244715): integrin alpha-8 [K06584]
ITGA9 (119257958): LOW QUALITY PROTEIN: integrin alpha-9 [K06585]
ITGA10 (119236364): integrin alpha-10 [K06586]
ITGA11 (119238788): integrin alpha-11 [K06587]
ITGB5 (119257448): integrin beta-5 [K06588]
ITGB6 (119254765): integrin beta-6 [K06589]
ITGB7 (119247980): integrin beta-7 [K06590]
ITGB8 (119243189): integrin beta-8 isoform X1 [K06591]
DES (119256239): desmin [K07610]
ADCY1 (119231485): adenylate cyclase type 1 isoform X1 [K08041; EC 4.6.1.1]
ADCY2 (119260631): adenylate cyclase type 2 isoform X1 [K08042; EC 4.6.1.1]
ADCY3 (119259500): adenylate cyclase type 3 [K08043; EC 4.6.1.1]
ADCY4 (119238960): adenylate cyclase type 4 isoform X1 [K08044; EC 4.6.1.1]
ADCY5 (119257456): adenylate cyclase type 5 [K08045; EC 4.6.1.1]
ADCY6 (119247875): adenylate cyclase type 6 isoform X2 [K08046; EC 4.6.1.1]
ADCY7 (119249160): adenylate cyclase type 7 [K08047; EC 4.6.1.1]
ADCY8 (119237825): adenylate cyclase type 8 isoform X1 [K08048; EC 4.6.1.1]
ADCY9 (119241983): adenylate cyclase type 9 [K08049; EC 4.6.1.1]
TPM3 (119237060): tropomyosin alpha-3 chain isoform X4 [K09290]
AGT (119244778): angiotensinogen [K09821]
119256515: angiotensinogen [K09821]
MYL2 (119245327): myosin regulatory light chain 2, ventricular/cardiac muscle isoform isoform X1 [K10351]
DMD (119245718): LOW QUALITY PROTEIN: dystrophin [K10366]
TPM1 (119238702): tropomyosin alpha-1 chain isoform X1 [K10373]
TPM2 (119231765): tropomyosin beta chain isoform X4 [K10374]
TPM4 (119241067): tropomyosin alpha-4 chain isoform X2 [K10375]
TNNI3 (119250476): troponin I, cardiac muscle isoform X1 [K12044]
TNNT2 (119233557): troponin T, cardiac muscle [K12045]
ACTC1 (119237896): actin, alpha cardiac muscle 1 [K12314]
SGCD (119236872): delta-sarcoglycan [K12563]
SGCG (119258767): gamma-sarcoglycan [K12564]
SGCA (119231555): alpha-sarcoglycan [K12565]
SGCB (119260826): beta-sarcoglycan [K12566]
TTN (119255160): titin [K12567; EC 2.7.11.1]
MYBPC3 (119254311): myosin-binding protein C, cardiac-type [K12568]
EMD (119245793): emerin [K12569]
LMNA (119237133): lamin isoform X1 [K12641]
MYL3 (119259253): myosin light chain 3 isoform X4 [K12749]
CAV3 (119252414): caveolin 3 [K12959]
NOS1 (119244938): nitric oxide synthase, brain isoform X1 [K13240; EC 1.14.13.39]
119248636: transforming growth factor beta-1 [K13375]
TGFB1 (119249350): transforming growth factor beta-1 proprotein isoform X1 [K13375]
TGFB2 (119234883): transforming growth factor beta-2 proprotein isoform X1 [K13376]
TGFB3 (119239348): transforming growth factor beta-3 proprotein [K13377]
119238070: myosin-7 [K17751]
MYH6 (119238932): myosin-6 [K17751]
SSPN (119247623): sarcospan [K22194]
SNTA1 (119234074): alpha-syntrophin [K24063]
SNTB1 (119238463): beta-syntrophin [K24064]
SNTB2 (119248998): beta-syntrophin [K24064]
DTNA (119243110): dystrobrevin alpha [K26998]
SGCE (119242327): epsilon-sarcoglycan [K27061]
SGCZ (119257763): zeta-sarcoglycan [K27062]
